CTP biosynthesis via de novo pathway in Candidatus Accumulibacter regalis

Class: Pyrimidine metabolism. Proteins placed by automatic annotation (unreviewed entries).

Sub-pathway: UDP from UMP (UMPK route)
Step 1 of 1: UMP kinase (EC 2.7.4.22). Genes: pyrH_2 (AW11_01607, A0A011RDH9)
  UMP + ATP = UDP + ADP [RHEA:24400]

Sub-pathway: CTP from UDP
Step 2 of 2: CTP synthase (glutamine hydrolyzing) (EC 6.3.4.2). Genes: pyrG (AW11_03490, A0A011Q806)
  UTP + L-glutamine + ATP + H2O = CTP + L-glutamate + ADP + phosphate + 2 H(+) [RHEA:26426]
  L-glutamine + H2O = L-glutamate + NH4(+) [RHEA:15889]
  UTP + NH4(+) + ATP = CTP + ADP + phosphate + 2 H(+) [RHEA:16597]
